Organism: Marchantia polymorpha
Source: MapMan bin assignment (PLAZA 5.0)

Genes assigned to this bin (1):
- Mapoly0068s0104

MapMan bin: Protein modification > phosphorylation > protein serine/threonine phosphatase superfamily > PPP Fe-Zn-dependent phosphatase families > PP4-class phosphatase complex > regulatory component PP4R3
Identifier: 18.4.25.1.3.3
Parent bin: Protein modification > phosphorylation > protein serine/threonine phosphatase superfamily > PPP Fe-Zn-dependent phosphatase families > PP4-class phosphatase complex
